L-cysteine biosynthesis in Staphylococcus shinii

Class: Amino-acid biosynthesis. Proteins placed by automatic annotation (unreviewed entries).

Sub-pathway: L-cysteine from L-serine
Step 1 of 2: serine O-acetyltransferase (EC 2.3.1.30). Genes: cysE (BU112_02420, A0A418IIA7)
  L-serine + acetyl-CoA = O-acetyl-L-serine + CoA [RHEA:24560]
Step 2 of 2: cysteine synthase (EC 2.5.1.47). Genes: cysK (BU112_03820, A0A418IHD0)
  O-acetyl-L-serine + hydrogen sulfide = L-cysteine + acetate [RHEA:14829]
